A KEGG organism pathway
Organism: Crocosphaera watsonii (Prokaryotes > Bacteria > Cyanobacteriota > Crocosphaera)
Genes are placed on KEGG's reference pathway by orthology. The organism may not use every step.

[Reactions]
  L-Selenocysteine => L-Alanine + Hydrogen selenide. L-Selenocysteine + Reduced acceptor <=> Hydrogen selenide + L-Alanine + Acceptor (R03599, EC 4.4.1.16). Catalysed by cysteine desulfurase / selenocysteine lyase: CwatDRAFT_6579.
  Hydrogen selenide => Selenophosphoric acid. ATP + Hydrogen selenide + H2O <=> AMP + Selenophosphoric acid + Orthophosphate (R03595, EC 2.7.9.3). Catalysed by selenide, water dikinase: CwatDRAFT_1255.
  Selenate => Adenylyl selenate. ATP + Selenate <=> Diphosphate + Adenylyl selenate (R04929, EC 2.7.7.4). Catalysed by sulfate adenylyltransferase: CwatDRAFT_1746.
  Selenohomocysteine => L-Selenomethionine. Selenohomocysteine + 5-Methyltetrahydropteroyltri-L-glutamate <=> L-Selenomethionine + Tetrahydropteroyltri-L-glutamate (R09365, EC 2.1.1.13, 2.1.1.14). Catalysed by 5-methyltetrahydrofolate--homocysteine methyltransferase: CwatDRAFT_4245; 5-methyltetrahydropteroyltriglutamate--homocysteine methyltransferase: CwatDRAFT_0550.
  L-Selenomethionine => Selenomethionyl-tRNA(Met). ATP + L-Selenomethionine + tRNA(Met) <=> AMP + Diphosphate + Selenomethionyl-tRNA(Met) (R04773, EC 6.1.1.10). Catalysed by methionyl-tRNA synthetase: CwatDRAFT_5541.
  Selenite => Hydrogen selenide. Hydrogen selenide + 3 NADP+ + 3 H2O <=> Selenite + 3 NADPH + 5 H+ (R03596, EC 1.8.1.9). Catalysed by thioredoxin reductase (NADPH): CwatDRAFT_6528.
  Methylselenic acid => Methaneselenol. 2 NADPH + 2 H+ + Methylselenic acid <=> 2 NADP+ + 2 H2O + Methaneselenol (R09372, EC 1.8.1.9). Catalysed by thioredoxin reductase (NADPH): CwatDRAFT_6528.

This pathway is Selenocompound metabolism - Crocosphaera watsonii.
KEGG pathway cwa00450
Class: Metabolism > Metabolism of other amino acids
